Organism: Gemmobacter lutimaris. Proteins placed by automatic annotation (unreviewed entries).

Sub-pathway: 5-aminolevulinate from glycine
Step 1 of 1: 5-aminolevulinate synthase (EC 2.3.1.37). Genes: hemA (D2N39_01240, A0A398BSG0)
  succinyl-CoA + glycine + H(+) = 5-aminolevulinate + CO2 + CoA [RHEA:12921]

Sub-pathway: coproporphyrinogen-III from 5-aminolevulinate
Step 1 of 4: porphobilinogen synthase (EC 4.2.1.24). Genes: D2N39_14010 (A0A398BNS6)
  2 5-aminolevulinate = porphobilinogen + 2 H2O + H(+) [RHEA:24064]
Step 2 of 4: hydroxymethylbilane synthase (EC 2.5.1.61). Genes: hemC (D2N39_03155, A0A398BS79)
  4 porphobilinogen + H2O = hydroxymethylbilane + 4 NH4(+) [RHEA:13185]
Step 4 of 4: uroporphyrinogen decarboxylase (EC 4.1.1.37). Genes: hemE (D2N39_10835, A0A398BX24)
  uroporphyrinogen III + 4 H(+) = coproporphyrinogen III + 4 CO2 [RHEA:19865]

Sub-pathway: protoporphyrinogen-IX from coproporphyrinogen-III (AdoMet route)
Step 1 of 1: coproporphyrinogen dehydrogenase (EC 1.3.98.3). Genes: hemN (D2N39_03970, A0A398BY38)
  coproporphyrinogen III + 2 S-adenosyl-L-methionine = protoporphyrinogen IX + 2 5'-deoxyadenosine + 2 L-methionine + 2 CO2 [RHEA:15425]

Sub-pathway: protoporphyrin-IX from protoporphyrinogen-IX
Step 1 of 1. Genes: hemJ (D2N39_15145, A0A398BR00)
  protoporphyrinogen IX + 3 A = protoporphyrin IX + 3 AH2 [RHEA:62000]

Pathway: protoporphyrin-IX biosynthesis (porphyrin-containing compound metabolism) in Gemmobacter lutimaris.
